Organism: Kosmotoga arenicorallina S304. Proteins placed by automatic annotation (unreviewed entries).

Member: tRNA (guanine(46)-N(7))-methyltransferase (EC 2.1.1.33). Genes: trmB (AT15_03465, A0A176K3K0)
  guanosine(46) in tRNA + S-adenosyl-L-methionine = N(7)-methylguanosine(46) in tRNA + S-adenosyl-L-homocysteine [RHEA:42708]

Pathway: N(7)-methylguanine-tRNA biosynthesis (trna modification) in Kosmotoga arenicorallina S304.
